MapMan bin: RNA processing > pre-RNA splicing > spliceosome-associated non-snRNP MOS4-associated complex (MAC) > core components
Species: Zea mays
Database: MapMan bin assignment (MapMan store resource 537)
Identifier: 16.1.3.1
Parent bin: RNA processing > pre-RNA splicing > spliceosome-associated non-snRNP MOS4-associated complex (MAC)
Child terms with annotated genes: RNA processing > pre-RNA splicing > spliceosome-associated non-snRNP MOS4-associated complex (MAC) > core components > component MOS4 (1); RNA processing > pre-RNA splicing > spliceosome-associated non-snRNP MOS4-associated complex (MAC) > core components > component CDC5/MAC1 (1); RNA processing > pre-RNA splicing > spliceosome-associated non-snRNP MOS4-associated complex (MAC) > core components > component PRL1/MAC2 (1); RNA processing > pre-RNA splicing > spliceosome-associated non-snRNP MOS4-associated complex (MAC) > core components > component MAC3 (4)

RNA processing > pre-RNA splicing > spliceosome-associated non-snRNP MOS4-associated complex (MAC) > core components > component MOS4 (1):
- LOC100284614 (BCAS2 protein)

RNA processing > pre-RNA splicing > spliceosome-associated non-snRNP MOS4-associated complex (MAC) > core components > component CDC5/MAC1 (1):
LOC541962

RNA processing > pre-RNA splicing > spliceosome-associated non-snRNP MOS4-associated complex (MAC) > core components > component PRL1/MAC2 (1):
- LOC100282926 (uncharacterized LOC100282926)

RNA processing > pre-RNA splicing > spliceosome-associated non-snRNP MOS4-associated complex (MAC) > core components > component MAC3 (4):
- LOC100191855 (uncharacterized LOC100191855)
- LOC100284255 (pre-mRNA-splicing factor 19)
- LOC103635955 (pre-mRNA-processing factor 19)
- Zm00001d017109
